CTP biosynthesis via salvage pathway in Bos mutus

Class: Pyrimidine metabolism. Proteins placed by automatic annotation (unreviewed entries).

Sub-pathway: CTP from cytidine
Step 1 of 3: uridine/cytidine kinase (EC 2.7.1.48). Genes: E5288_WYG008222 (A0A6B0RXI1), E5288_WYG020128 (A0A6B0S1N0)
  cytidine + ATP = CMP + ADP + H(+) [RHEA:24674]
  uridine + ATP = UMP + ADP + H(+) [RHEA:16825]
